EMBL GEMs Nitrosovibrio tenuis Nv1: Nitrogen metabolism
Organism: Nitrosovibrio tenuis Nv1
4 reactions and 3 genes.
The model file names no subsystems; reactions are grouped by the subsystem or pathway that their identifiers have in BiGG, VMH, KEGG or MetaCyc, so a group may be only a fragment of its pathway.

reaction | equation | compartment | EC | gene rule | PMID
ALLTN: Allantoinase | Allantoin + H2O -> Allantoate + H+ | cytosol | 3.5.2.5 | - | -
GLYCL_2: GLYCL 2 | CO2 + 5,10-Methylenetetrahydrofolate + Nicotinamide adenine dinucleotide - reduced + Ammonium -> Glycine + Nicotinamide adenine dinucleotide + 5,6,7,8-Tetrahydrofolate | cytosol | 2.1.2.10 | WP_090829548.1 | -
H2CO3D: Carboxylic acid dissociation | CO2 + H2O <-> Carbonic acid | cytosol | - | WP_090826616.1 | -
UGLYCH: Ureidoglycolate hydrolase | 2 H+ + H2O + (-)-Ureidoglycolate -> CO2 + Glyoxylate + 2 Ammonium | cytosol | 3.5.3.19 | WP_090828402.1 | -

Genes: WP_090829548.1, WP_090826616.1, WP_090828402.1